Pathway: Pentose phosphate pathway - Streptomyces flavusporus
KEGG pathway sflu00030
Organism: Streptomyces flavusporus (Prokaryotes > Bacteria > Actinomycetota > Streptomyces)
Derived from the reference map by orthology, which does not show that the pathway is active here.
Only part of this genome's gene assignments is listed here.
Class: Metabolism > Carbohydrate metabolism

The pentose phosphate pathway is a process of glucose turnover that produces NADPH as reducing equivalents and pentoses as essential parts of nucleotides. There are two different phases in the pathway. One is irreversible oxidative phase in which glucose-6P is converted to ribulose-5P by oxidative decarboxylation, and NADPH is generated. The other is reversible non-oxidative phase in which phosphorylated sugars are interconverted to generate xylulose-5P, ribulose-5P, and ribose-5P. Phosphoribosyl pyrophosphate (PRPP) formed from ribose-5P is an activated compound used in the biosynthesis of histidine and purine/pyrimidine nucleotides. This pathway map also shows the Entner-Doudoroff pathway where 6-P-gluconate is dehydrated and then cleaved into pyruvate and glyceraldehyde-3P.

Pentose phosphate pathway, oxidative phase, glucose-6P => ribulose-5P (module M00006, complete in this genome):
1) beta-D-Glucose 6-phosphate => D-Glucono-1,5-lactone 6-phosphate. beta-D-Glucose 6-phosphate + NADP+ <=> D-Glucono-1,5-lactone 6-phosphate + NADPH + H+ (R02736, EC 1.1.1.363, 1.1.1.49). Catalysed by glucose-6-phosphate 1-dehydrogenase: zwf (ACKTSN_07220), zwf (ACKTSN_35045). Alternatively: beta-D-Glucose 6-phosphate + NAD+ <=> D-Glucono-1,5-lactone 6-phosphate + NADH + H+ (R10907, EC 1.1.1.363). Catalysed by glucose-6-phosphate 1-dehydrogenase: zwf.
2) D-Glucono-1,5-lactone 6-phosphate => 6-Phospho-D-gluconate. D-Glucono-1,5-lactone 6-phosphate + H2O <=> 6-Phospho-D-gluconate (R02035, EC 3.1.1.31). Catalysed by 6-phosphogluconolactonase: pgl (ACKTSN_35035); 6-phosphogluconolactonase: ACKTSN_03345.
3) 6-Phospho-D-gluconate => D-Ribulose 5-phosphate. 6-Phospho-D-gluconate + NADP+ <=> D-Ribulose 5-phosphate + CO2 + NADPH + H+ (R01528, EC 1.1.1.44). Catalysed by 6-phosphogluconate dehydrogenase: gndA (ACKTSN_05285), gnd (ACKTSN_07235), gnd (ACKTSN_23535). Alternatively: 6-Phospho-D-gluconate + NAD+ <=> D-Ribulose 5-phosphate + CO2 + NADH + H+ (R10221, EC 1.1.1.343). Catalysed by 6-phosphogluconate dehydrogenase: gndA, gnd.

Pentose phosphate pathway, non-oxidative phase, fructose-6P => ribose-5P (module M00007, complete in this genome):
1) D-Fructose 6-phosphate + D-Glyceraldehyde 3-phosphate <=> D-Erythrose 4-phosphate + D-Xylulose 5-phosphate (R01067, EC 2.2.1.1). Catalysed by transketolase: ACKTSN_06335, tkt (ACKTSN_07210).
2) D-Erythrose 4-phosphate + D-Fructose 6-phosphate <=> Sedoheptulose 7-phosphate + D-Glyceraldehyde 3-phosphate. Sedoheptulose 7-phosphate + D-Glyceraldehyde 3-phosphate <=> D-Erythrose 4-phosphate + D-Fructose 6-phosphate (R08575, EC 2.2.1.2). Catalysed by transaldolase: tal (ACKTSN_07215), tal (ACKTSN_35050).
3) Sedoheptulose 7-phosphate + D-Glyceraldehyde 3-phosphate <=> D-Ribose 5-phosphate + D-Xylulose 5-phosphate (R01641, EC 2.2.1.1). Catalysed by transketolase: ACKTSN_06335, tkt.
4) D-Xylulose 5-phosphate <=> D-Ribulose 5-phosphate. D-Ribulose 5-phosphate <=> D-Xylulose 5-phosphate (R01529, EC 5.1.3.1). Catalysed by ribulose-phosphate 3-epimerase: rpe (ACKTSN_38165).
5) D-Ribulose 5-phosphate <=> D-Ribose 5-phosphate. Reaction R01056.

Pentose phosphate pathway (Pentose phosphate cycle) (module M00004, partly present):
1) beta-D-Glucose 6-phosphate => D-Glucono-1,5-lactone 6-phosphate. Reaction R02736 (zwf), as in step 1 of module M00006. Alternatively: Reaction R10907 (zwf), as in step 1 of module M00006.
2) D-Glucono-1,5-lactone 6-phosphate => 6-Phospho-D-gluconate. Reaction R02035 (pgl, ACKTSN_03345), as in step 2 of module M00006.
3) 6-Phospho-D-gluconate => D-Ribulose 5-phosphate. Reaction R01528 (gndA, gnd), as in step 3 of module M00006. Alternatively: Reaction R10221 (gndA, gnd), as in step 3 of module M00006.
4) D-Ribulose 5-phosphate <=> D-Xylulose 5-phosphate. Reaction R01529 (rpe), as in step 4 of module M00007.
5) From the product of step 3: D-Ribulose 5-phosphate <=> D-Ribose 5-phosphate. Reaction R01056.
6) D-Ribose 5-phosphate + D-Xylulose 5-phosphate <=> Sedoheptulose 7-phosphate + D-Glyceraldehyde 3-phosphate. Reaction R01641 (ACKTSN_06335, tkt), as in step 3 of module M00007.
7) Sedoheptulose 7-phosphate + D-Glyceraldehyde 3-phosphate <=> D-Erythrose 4-phosphate + D-Fructose 6-phosphate. Reaction R08575 (tal), as in step 2 of module M00007.
8) D-Erythrose 4-phosphate + D-Xylulose 5-phosphate <=> D-Fructose 6-phosphate + D-Glyceraldehyde 3-phosphate. Reaction R01067 (ACKTSN_06335, tkt), as in step 1 of module M00007.
9) D-Fructose 6-phosphate <=> alpha-D-Glucose 6-phosphate. alpha-D-Glucose 6-phosphate <=> D-Fructose 6-phosphate (R13199, EC 5.3.1.9). Catalysed by glucose-6-phosphate isomerase: pgi (ACKTSN_07230), pgi (ACKTSN_34985).
10) alpha-D-Glucose 6-phosphate <=> beta-D-Glucose 6-phosphate (R02739, EC 5.3.1.9). Catalysed by glucose-6-phosphate isomerase: pgi.

Further reactions:
  D-Fructose 6-phosphate => D-Fructose 1,6-bisphosphate. ATP + D-Fructose 6-phosphate <=> ADP + D-Fructose 1,6-bisphosphate (R00756, EC 2.7.1.11). Catalysed by ATP-dependent phosphofructokinase / diphosphate-dependent phosphofructokinase: ACKTSN_14980, ACKTSN_33875.
  D-Fructose 6-phosphate <=> D-Fructose 1,6-bisphosphate. Diphosphate + D-Fructose 6-phosphate <=> Orthophosphate + D-Fructose 1,6-bisphosphate (R00764, EC 2.7.1.90). Catalysed by ATP-dependent phosphofructokinase / diphosphate-dependent phosphofructokinase: ACKTSN_14980, ACKTSN_33875.
  D-Fructose 1,6-bisphosphate => D-Fructose 6-phosphate. D-Fructose 1,6-bisphosphate + H2O <=> D-Fructose 6-phosphate + Orthophosphate (R00762, EC 3.1.3.11). Catalysed by fructose-1,6-bisphosphatase II: glpX (ACKTSN_17140).
  alpha-D-Glucose 6-phosphate <=> beta-D-Fructose 6-phosphate (R02740, EC 5.3.1.9). Catalysed by glucose-6-phosphate isomerase: pgi.
  D-Gluconic acid => 6-Phospho-D-gluconate. ATP + D-Gluconic acid <=> ADP + 6-Phospho-D-gluconate (R01737, EC 2.7.1.12). Catalysed by gluconokinase: ACKTSN_36715.
  alpha-D-Ribose 1-phosphate <=> D-Ribose 5-phosphate (R01057, EC 5.4.2.2). Catalysed by phosphoglucomutase: pgm (ACKTSN_44990).
  2-Deoxy-D-ribose 5-phosphate <=> D-Glyceraldehyde 3-phosphate. 2-Deoxy-D-ribose 5-phosphate <=> D-Glyceraldehyde 3-phosphate + Acetaldehyde (R01066, EC 4.1.2.4). Catalysed by deoxyribose-phosphate aldolase: deoC (ACKTSN_17830).

Modules complete in this genome:
  Pentose phosphate pathway, oxidative phase, glucose-6P => ribulose-5P (M00006)
  Pentose phosphate pathway, non-oxidative phase, fructose-6P => ribose-5P (M00007)
